Organism: Nocardia aurantiaca. Proteins placed by automatic annotation (unreviewed entries).

Member: tRNA (guanine(46)-N(7))-methyltransferase (EC 2.1.1.33). Genes: trmB (GLP40_18510, A0A6I3KZ18)
  guanosine(46) in tRNA + S-adenosyl-L-methionine = N(7)-methylguanosine(46) in tRNA + S-adenosyl-L-homocysteine [RHEA:42708]

Pathway: N(7)-methylguanine-tRNA biosynthesis (trna modification) in Nocardia aurantiaca.
